GMP biosynthesis in Heterorhabditis bacteriophora

Class: Purine metabolism. Proteins placed by automatic annotation (unreviewed entries).

Other members. Genes: A0A1I7XT64
